GMP biosynthesis in Sinobacterium caligoides

Class: Purine metabolism. Proteins placed by automatic annotation (unreviewed entries).

Sub-pathway: GMP from XMP (L-Gln route)
Step 1 of 1: GMP synthase (glutamine-hydrolyzing) (EC 6.3.5.2). Genes: guaA (EDC56_0715, A0A3N2DZ70)
  XMP + L-glutamine + ATP + H2O = GMP + L-glutamate + AMP + diphosphate + 2 H(+) [RHEA:11680]
